Siroheme biosynthesis in Vreelandella subglaciescola

Class: Porphyrin-containing compound metabolism. Proteins placed by automatic annotation (unreviewed entries).

Other members. Genes: SAMN05878437_0106 (A0A1M7EBG1), SAMN05878437_2506 (A0A1M7I2Z0)
